Nucleotides and nucleic acids in Cupriavidus gilardii CR3
Subsystem of EMBL GEMs Cupriavidus gilardii CR3, a genome-scale metabolic model of Cupriavidus gilardii CR3. It holds 3 reactions and 2 genes.
The model file names no subsystems; reactions are grouped by the subsystem or pathway that their identifiers have in BiGG, VMH, KEGG or MetaCyc, so a group may be only a fragment of its pathway.

1. Deoxycytidine kinase (ADADir), EC 2.7.1.145, 2.7.1.213, 2.7.1.74
   ATP + Deoxycytidine => ADP + DCMP + H+  (cytosol)

2. Deoxyinosine kinase (DINSK)
   ATP + Deoxyinosine => ADP + DIMP  (cytosol)

3. Uricase (URIC), EC 1.7.3.3
   2 H2O + O2 + Urate => Allantoin + CO2 + Hydrogen peroxide  (cytosol)
   Genes: uraH or uraD